MapMan bin: Cell cycle organisation > mitosis and meiosis > metaphase to anaphase transition > Anaphase-Promoting Complex/Cyclosome (APC/C)-dependent ubiquitination > APC/C E3 ubiquitin protein ligase complex > catalytic core subcomplex > component APC11
Species: Zoysia japonica ssp. nagirizaki
Database: MapMan bin assignment (PLAZA 5.0)
Identifier: 13.3.3.1.1.3.3
Parent bin: Cell cycle organisation > mitosis and meiosis > metaphase to anaphase transition > Anaphase-Promoting Complex/Cyclosome (APC/C)-dependent ubiquitination > APC/C E3 ubiquitin protein ligase complex > catalytic core subcomplex

Genes assigned to this bin (1):
- Zjn_sc03665.1.g00020.1.am.mkhc
